LPS O-antigen biosynthesis in Candidatus Hamiltonella defensa 5AT (Acyrthosiphon pisum)

Class: Bacterial outer membrane biogenesis. Proteins placed by automatic annotation (unreviewed entries).

Member: UDP-N-acetylglucosamine--undecaprenyl-phosphate N-acetylglucosaminephosphotransferase (EC 2.7.8.33). Genes: rfe (HDEF_2026, C4K7R1)
  di-trans,octa-cis-undecaprenyl phosphate + UDP-N-acetyl-alpha-D-glucosamine = N-acetyl-alpha-D-glucosaminyl-di-trans,octa-cis-undecaprenyl diphosphate + UMP [RHEA:28090]
